MapMan bin: External stimuli response > symbiont > arbuscule branching > RAM1-dependent transcription factor (WRI5)
Species: Actinidia chinensis
Database: MapMan bin assignment (PLAZA 5.0)
Identifier: 26.10.2.2
Parent bin: External stimuli response > symbiont > arbuscule branching

Genes assigned to this bin (3):
- Actinidia06078
- Actinidia31185
- Actinidia02699
